One subsystem of AGORA2 Bacteroides stercoris ERR2230103, a genome-scale metabolic model of Bacteroides stercoris ERR2230103, version 2.01: 10 reactions and 15 genes.

1. arabinose-5-phosphate isomerase, EC 5.3.1.13
   D-ribulose 5-phosphate(2-) <=> D-Arabinose 5-phosphate  (cytosol)
   Genes: ERR2230103.contigs.RAST.CDS.1064
   MetaNetX MNXR300

2. altronate hydrolase, EC 4.2.1.7
   D-Altronate => 2-Dehydro-3-deoxy-D-gluconate + H2O  (cytosol)
   MetaNetX MNXR686

3. 2-dehydro-3-deoxygluconokinase, EC 2.7.1.178, 2.7.1.45
   2-Dehydro-3-deoxy-D-gluconate + ATP => 2-Dehydro-3-deoxy-D-gluconate 6-phosphate + ADP + H+  (cytosol)
   Genes: ERR2230103.contigs.RAST.CDS.533 or ERR2230103.contigs.RAST.CDS.864

4. glucuronate isomerase (D-glucuronate), EC 5.3.1.12
   D-glucuronate <=> D-Fructuronate  (cytosol)
   Genes: ERR2230103.contigs.RAST.CDS.1297
   MetaNetX MNXR2849

5. Mannonate oxidoreductase, EC 1.1.1.57
   D-Mannonate + NAD+ <=> D-Fructuronate + H+ + NADH  (cytosol)
   Genes: ERR2230103.contigs.RAST.CDS.1084 or ERR2230103.contigs.RAST.CDS.1069 or ERR2230103.contigs.RAST.CDS.1080 or ERR2230103.contigs.RAST.CDS.170 or ERR2230103.contigs.RAST.CDS.2909
   MetaNetX MNXR3421

6. glucuronate isomerase (D-galacturonate), EC 5.3.1.12
   D-Galacturonate <=> D-Tagaturonate  (cytosol)
   Genes: ERR2230103.contigs.RAST.CDS.1297
   MetaNetX MNXR84894

7. tagaturonate reductase, EC 1.1.1.58
   D-Altronate + NAD+ <=> H+ + NADH + D-Tagaturonate  (cytosol)
   Genes: ERR2230103.contigs.RAST.CDS.1299
   MetaNetX MNXR4977

8. D-mannonate hydrolyase, EC 4.2.1.8
   D-Mannonate => 2-Dehydro-3-deoxy-D-gluconate + H2O  (cytosol)
   Genes: ERR2230103.contigs.RAST.CDS.701 or ERR2230103.contigs.RAST.CDS.1068 or ERR2230103.contigs.RAST.CDS.1085
   MetaNetX MNXR3617

9. Rhamnulokinase, EC 2.7.1.5
   ATP + L-xylulose <=> ADP + H+ + L-Xylulose 1-phosphate  (cytosol)
   Genes: ERR2230103.contigs.RAST.CDS.2878
   MetaNetX MNXR73818

10. xylose isomerase, EC 5.3.1.5
   aldehydo-D-xylose <=> D-xylulose  (cytosol)
   Genes: ERR2230103.contigs.RAST.CDS.786
   MetaNetX MNXR93714

Subsystem: Pentose and glucuronate interconversions